One subsystem of Mesotoga_infera (FreilichLab/Supplementary_methanogenesis), a genome-scale metabolic model of Mesotoga infera: 7 reactions and 2 genes.
The model file names no subsystems; reactions are grouped by the subsystem or pathway that their identifiers have in BiGG, VMH, KEGG or MetaCyc, so a group may be only a fragment of its pathway.

1. Reaction Added from: gene association: original name:N-Formylanthranilate amidohydrolase added from:Kosmotoga_SEED_model, EC 3.5.1.9
   Formylanthranilate + H2O => H+ + Formate + Anthranilate  (cytosol_0)

2. N-Formyl-L-kynurenine amidohydrolase, EC 3.5.1.9
   H+ + Formate + L-Kynurenine => N-Formylkynurenine + H2O  (cytosol_0)

3. L-tryptophan:oxygen 2,3-oxidoreductase (decyclizing), EC 1.13.11.11, 1.13.11.52
   N-Formylkynurenine => L-Tryptophan + O2  (cytosol_0)

4. L-Kynurenine hydrolase, EC 3.7.1.3
   H+ + L-Alanine + Anthranilate => L-Kynurenine + H2O  (cytosol_0)

5. rxn03365, EC 1.2.1.-
   5-(2'-Formylethyl)-4,6-dihydroxypicolinate + NAD + H2O <=> NADH + 2 H+ + 5-(2'-Carboxyethyl)-4,6-dihydroxypicolinate  (cytosol_0)
   Genes: fig_6666666_929605_peg_38

6. rxn03366, EC 1.2.1.-
   NADP + 5-(2'-Formylethyl)-4,6-dihydroxypicolinate + H2O <=> 2 H+ + NADPH + 5-(2'-Carboxyethyl)-4,6-dihydroxypicolinate  (cytosol_0)
   Genes: fig_6666666_929605_peg_38

7. Indole-3-acetamide amidohydrolase, EC 3.5.1.4
   Indole-3-acetamide + H2O => Indoleacetate + NH3  (cytosol_0)
   Genes: fig_6666666_929605_peg_2582

Subsystem: Tryptophan metabolism